16bestgem Heterosigma akashiwo: suberin monomers biosynthesis
Organism: Heterosigma akashiwo
3 reactions and 4 genes.

- trans-caffeate + S-adenosyl-L-methionine -> H+ + ferulate + S-adenosyl-L-homocysteine in the cytosol. S-Adenosyl-L-methionine:3,4-dihydroxy-trans-cinnamate, encoded by H_akashiwo_Contig196_8_1.
- trans-caffeate + CoA + ATP -> (E)-caffeoyl-CoA + AMP + diphosphate in the cytosol. 3,4-Dihydroxy-trans-cinnamate:CoA ligase (AMP-forming), encoded by (H_akashiwo_Contig697_4_1) or (H_akashiwo_Contig2134_1_1).
- feruloyl-CoA + tyramine <-> N-feruloyltyramine + CoA + H+ in the cytosol. Feruloyl-CoA:tyramine N-(hydroxycinnamoyl)transferase, encoded by H_akashiwo_Contig2067_6_1.